EMBL GEMs Leptospirillum ferrooxidans C2 3: Pyruvate metabolism
Organism: Leptospirillum ferrooxidans C2 3
6 reactions and 5 genes.
The model file names no subsystems; reactions are grouped by the subsystem or pathway that their identifiers have in BiGG, VMH, KEGG or MetaCyc, so a group may be only a fragment of its pathway.

1. Acetate kinase (ACKr), EC 2.7.2.15
   Acetate + ATP <-> Acetyl phosphate + ADP  (cytosol)
   Genes: WP_081495411.1

2. Phosphotransacetylase (PTAr), EC 2.3.1.8
   Acetyl-CoA + Phosphate <-> Acetyl phosphate + CoA  (cytosol)
   Genes: WP_014448270.1

3. Acetyl-CoA synthetase (ACS), EC 6.2.1.1
   Acetate + ATP + CoA -> Acetyl-CoA + AMP + Diphosphate  (cytosol)
   Genes: WP_014448327.1

4. Succinyl-CoA:acetate CoA transferase (SUCOAACTr), EC 2.8.3.18
   Acetate + Succinyl-CoA <-> Acetyl-CoA + Succinate  (cytosol)

5. Alcohol dehydrogenase (ethanol) (ALCD2x), EC 1.1.1.71
   Ethanol + NAD+ <-> Acetaldehyde + H+ + NADH  (cytosol)
   Genes: WP_014448641.1

6. D-lactate dehydrogenase (LDH_D), EC 1.1.1.28
   D-Lactate + NAD+ <-> H+ + NADH + Pyruvate  (cytosol)
   Genes: WP_014449144.1